L-arginine biosynthesis in Candidatus Protofrankia californiensis

Class: Amino-acid biosynthesis. Proteins placed by automatic annotation (unreviewed entries).

Sub-pathway: N(2)-acetyl-L-ornithine from L-glutamate
Step 1 of 4: amino-acid N-acetyltransferase (EC 2.3.1.1); glutamate N-acetyltransferase (EC 2.3.1.35). Genes: argJ (FDG2_4881, A0A1C3P9C5)
  L-glutamate + acetyl-CoA = N-acetyl-L-glutamate + CoA + H(+) [RHEA:24292]
  N(2)-acetyl-L-ornithine + L-glutamate = N-acetyl-L-glutamate + L-ornithine [RHEA:15349]

Sub-pathway: carbamoyl phosphate from bicarbonate
Step 1 of 1: carbamoyl-phosphate synthase (glutamine-hydrolyzing) (EC 6.3.5.5). Genes: carA (FDG2_4929, A0A1C3P9G5)
  hydrogencarbonate + L-glutamine + 2 ATP + H2O = carbamoyl phosphate + L-glutamate + 2 ADP + phosphate + 2 H(+) [RHEA:18633]
  L-glutamine + H2O = L-glutamate + NH4(+) [RHEA:15889]
Step 1 of 1: carbamoyl-phosphate synthase (glutamine-hydrolyzing) (EC 6.3.5.5); carbamoyl-phosphate synthase (ammonia) (EC 6.3.4.16). Genes: carB (FDG2_4928, A0A1C3P9C6)
  hydrogencarbonate + L-glutamine + 2 ATP + H2O = carbamoyl phosphate + L-glutamate + 2 ADP + phosphate + 2 H(+) [RHEA:18633]
  hydrogencarbonate + NH4(+) + 2 ATP = carbamoyl phosphate + 2 ADP + phosphate + 2 H(+) [RHEA:18029]

Not placed at a step:
Other members. Genes: argH (FDG2_4872, A0A1C3P9A2)
